One subsystem of Path2Models BMID000000140887, a genome-scale metabolic model of Monosiga brevicollis MX1: 1 reaction and 2 genes.
The model assigns no subsystems; reactions are grouped by the KEGG pathway of their KEGG reaction, so a group may be only a fragment of its pathway. Arrows are two-way because the pipeline did not curate directions.

1. (S)-3-Hydroxybutanoyl-CoA hydro-lyase, EC 4.2.1.-, 4.2.1.116, 4.2.1.17, 4.2.1.55
   H2O + crotonoyl-CoA(4-) <=> (S)-3-hydroxybutanoyl-CoA(4-)  (intracellular)
   Genes: MONBRDRAFT_10361 or MONBRDRAFT_18132

Genes: MONBRDRAFT_10361, MONBRDRAFT_18132

Subsystem: Aminobenzoate degradation